Pathway: Flagellar assembly - Thermohahella caldifontis
KEGG pathway tcd02040
Organism: Thermohahella caldifontis (Prokaryotes > Bacteria > other Gammaproteobacteria > Thermohahella)
The steps and any description are KEGG's general ones. This genome's genes are matched to them by orthology.
Only part of this genome's gene assignments is listed here.
Class: Cellular Processes > Cell motility

## Genes
* flgB (AAIA72_04510): flagellar basal-body rod protein FlgB [K02387]
* flgC (AAIA72_04505): flagellar basal-body rod protein FlgC [K02388]
* flgD (AAIA72_04500): flagellar basal-body rod modification protein FlgD [K02389]
* flgG (AAIA72_04485): flagellar basal-body rod protein FlgG [K02392]
* flgH (AAIA72_04480): flagellar L-ring protein FlgH [K02393]
* flgJ (AAIA72_04470): peptidoglycan hydrolase FlgJ [K02395]
* flgK (AAIA72_04465): flagellar hook-associated protein 1 [K02396]
* flgM (AAIA72_06890): negative regulator of flagellin synthesis FlgM [K02398]
* flhA (AAIA72_01835): flagellar biosynthesis protein FlhA [K02400]
* flhB (AAIA72_01830): flagellar biosynthesis protein FlhB [K02401]
* fliD (AAIA72_04085): flagellar hook-associated protein 2 [K02407]
* fliE (AAIA72_01745): flagellar hook-basal body complex protein FliE [K02408]
* fliF (AAIA72_01750): flagellar M-ring protein FliF [K02409]
* fliI (AAIA72_01765): flagellum-specific ATP synthase [K02412; EC 7.4.2.8]
* AAIA72_09340: flagellar basal body-associated FliL family protein [K02415]
* fliM (AAIA72_01800): flagellar motor switch protein FliM [K02416]
* fliP (AAIA72_01815): flagellar biosynthesis protein FliP [K02419]
* fliQ (AAIA72_01820): flagellar biosynthesis protein FliQ [K02420]
* fliR (AAIA72_01825): flagellar biosynthesis protein FliR [K02421]
* fliS (AAIA72_04080): flagellar secretion chaperone FliS [K02422]
* rpoD (AAIA72_08805): RNA polymerase primary sigma factor [K03086]
